Path2Models BMID000000140771: Biosynthesis of ansamycins
Organism: Acinetobacter sp. (strain ADP1)
1 reaction and 2 genes.
The model assigns no subsystems; reactions are grouped by the KEGG pathway of their KEGG reaction, so a group may be only a fragment of its pathway. Arrows are two-way because the pipeline did not curate directions.

- sedoheptulose 7-phosphate(2-) + 1-deoxy-1-imino-D-erythrose 4-phosphate ⇌ 3-amino-3-deoxy-D-fructose 6-phosphate + D-ribose 5-phosphate in the intracellular. sedoheptulose-7-phosphate:D-glyceraldehyde-3-phosphate glycolaldehydetransferase (EC 2.2.1.-, 2.2.1.1), encoded by tkt [ACIAD2035] or MetaCyc_GJVV_1927_MONOMER.

Genes: tkt, MetaCyc_GJVV_1927_MONOMER